Folate biosynthesis in Cycloclasticus pugetii PS 1
Subsystem of EMBL GEMs Cycloclasticus pugetii PS 1, a genome-scale metabolic model of Cycloclasticus pugetii PS 1. It holds 3 reactions and 2 genes.
The model file names no subsystems; reactions are grouped by the subsystem or pathway that their identifiers have in BiGG, VMH, KEGG or MetaCyc, so a group may be only a fragment of its pathway.

- Dihydroneopterin -> Glycolaldehyde + 2 Amino 4 hydroxy 6 hydroxymethyl 7 8 dihydropteridine in the cytosol. Dihydroneopterin aldolase, encoded by WP_015004909.1.
- 4-Aminobenzoate + 2 Amino 4 hydroxy 6 hydroxymethyl 7 8 dihydropteridine -> Dihydropteroate + H2O in the cytosol. Dihydropteroate synthase, encoded by WP_020162379.1.
- Chorismate + Ammonium -> 4-amino-4-deoxychorismate + H2O in the cytosol. PABB (EC 2.6.1.85), no gene assigned.